One subsystem of KBase model GCF_000013705.1, a genome-scale metabolic model of Methylobacillus flagellatus KT: 10 reactions and 2 genes.
The model file names no subsystems; reactions are grouped by the subsystem or pathway that their identifiers have in BiGG, VMH, KEGG or MetaCyc, so a group may be only a fragment of its pathway.

- ATP + heptosyl-heptosyl-kdo2-lipidA <-> ADP + 4 H+ + phospho-heptosyl-heptosyl-kdo2-lipidA in the cytosol. LPS heptose kinase I (LPS core synthesis), encoded by MFLA_RS03865.
- ADP-L-glycero-D-manno-heptose + phospho-heptosyl-heptosyl-kdo2-lipidA -> ADP + heptosyl-phospho-heptosyl-heptosyl-kdo2-lipidA in the cytosol. heptosyltransferase III (LPS core synthesis), no gene assigned.
- ATP + heptosyl-phospho-heptosyl-heptosyl-kdo2-lipidA -> ADP + H+ + phospho-heptosyl-phospho-heptosyl-heptosyl-kdo2-lipidA in the cytosol. LPS heptose kinase II (LPS core synthesis), no gene assigned.
- CMP-KDO + phospho-heptosyl-phospho-heptosyl-heptosyl-kdo2-lipidA -> CMP + H+ + kdo-phospho-heptosyl-phospho-heptosyl-heptosyl-kdo2-lipidA in the cytosol. 3-deoxy-D-manno-octulosonic acid transferase III (LPS core biosynthesis), no gene assigned.
- 4 H+ + dTDP-rhamnose + kdo-phospho-heptosyl-phospho-heptosyl-heptosyl-kdo2-lipidA -> dTDP + inner core oligosaccharide lipid A in the cytosol. rhamnosyltransferase I (LPS core biosynthesis), no gene assigned.
- UDP-glucose + inner core oligosaccharide lipid A <-> UDP + 4 H+ + glucosyl-inner core oligosaccharide lipid A in the cytosol. glucosyltransferase I (LPS core synthesis), encoded by MFLA_RS03860.
- UDP-glucose + glucosyl-inner core oligosaccharide lipid A -> UDP + galactosyl-glucosyl-inner core oligosaccharide lipid A in the cytosol. galactosyltransferase I (LPS core synthesis), no gene assigned.
- UDP-glucose + galactosyl-glucosyl-inner core oligosaccharide lipid A -> UDP + glucosyl-galactosyl-glucosyl-inner core oligosaccharide lipid A in the cytosol. glucosyltransferase II (LPS core synthesis), no gene assigned.
- UDP-glucose + glucosyl-galactosyl-glucosyl-inner core oligosaccharide lipid A -> UDP + glucosyl-glucosyl-galactosyl-glucosyl-inner core oligosaccharide lipid A in the cytosol. glucosyltransferase III (LPS core synthesis), no gene assigned.
- ADP-L-glycero-D-manno-heptose + glucosyl-glucosyl-galactosyl-glucosyl-inner core oligosaccharide lipid A -> ADP + core oligosaccharide lipid A in the cytosol. heptosyltransferase IV (LPS core synthesis), no gene assigned.

Genes: MFLA_RS03865, MFLA_RS03860

Subsystem: Lipopolysaccharide Biosynthesis / Recycling